L-histidine biosynthesis in Sediminibacterium ginsengisoli

Class: Amino-acid biosynthesis. Proteins placed by automatic annotation (unreviewed entries).

Sub-pathway: L-histidine from 5-phospho-alpha-D-ribose 1-diphosphate
Step 1 of 9: ATP phosphoribosyltransferase (EC 2.4.2.17). Genes: hisG (SAMN04488132_102256, A0A1T4L210)
  1-(5-phospho-beta-D-ribosyl)-ATP + diphosphate = 5-phospho-alpha-D-ribose 1-diphosphate + ATP [RHEA:18473]
Step 3 of 9: phosphoribosyl-AMP cyclohydrolase (EC 3.5.4.19); phosphoribosyl-ATP diphosphatase (EC 3.6.1.31). Genes: hisI (SAMN04488132_102276, A0A1T4L3N0)
  1-(5-phospho-beta-D-ribosyl)-5'-AMP + H2O = 1-(5-phospho-beta-D-ribosyl)-5-[(5-phospho-beta-D-ribosylamino)methylideneamino]imidazole-4-carboxamide [RHEA:20049]
  1-(5-phospho-beta-D-ribosyl)-ATP + H2O = 1-(5-phospho-beta-D-ribosyl)-5'-AMP + diphosphate + H(+) [RHEA:22828]
Step 4 of 9: 1-(5-phosphoribosyl)-5-[(5-phosphoribosylamino)methylideneamino]imidazole-4-carboxamide isomerase (EC 5.3.1.16). Genes: hisA (SAMN04488132_102274, A0A1T4L329)
  1-(5-phospho-beta-D-ribosyl)-5-[(5-phospho-beta-D-ribosylamino)methylideneamino]imidazole-4-carboxamide = 5-[(5-phospho-1-deoxy-D-ribulos-1-ylimino)methylamino]-1-(5-phospho-beta-D-ribosyl)imidazole-4-carboxamide [RHEA:15469]
Step 5 of 9: imidazole glycerol-phosphate synthase (EC 4.3.2.10). Genes: hisF (SAMN04488132_102275, A0A1T4L335), SAMN04488132_10489 (A0A1T4N479)
  5-[(5-phospho-1-deoxy-D-ribulos-1-ylimino)methylamino]-1-(5-phospho-beta-D-ribosyl)imidazole-4-carboxamide + L-glutamine = D-erythro-1-(imidazol-4-yl)glycerol 3-phosphate + 5-amino-1-(5-phospho-beta-D-ribosyl)imidazole-4-carboxamide + L-glutamate + H(+) [RHEA:24793]
Step 5 of 9: imidazole glycerol-phosphate synthase (EC 4.3.2.10); glutaminase (EC 3.5.1.2). Genes: hisH (SAMN04488132_102273, A0A1T4L3G3), hisH (SAMN04488132_10490, A0A1T4N4M6)
  5-[(5-phospho-1-deoxy-D-ribulos-1-ylimino)methylamino]-1-(5-phospho-beta-D-ribosyl)imidazole-4-carboxamide + L-glutamine = D-erythro-1-(imidazol-4-yl)glycerol 3-phosphate + 5-amino-1-(5-phospho-beta-D-ribosyl)imidazole-4-carboxamide + L-glutamate + H(+) [RHEA:24793]
  L-glutamine + H2O = L-glutamate + NH4(+) [RHEA:15889]
Step 6 of 9: imidazoleglycerol-phosphate dehydratase (EC 4.2.1.19); histidinol-phosphatase (EC 3.1.3.15). Genes: hisB (SAMN04488132_102261, A0A1T4L2H6)
  D-erythro-1-(imidazol-4-yl)glycerol 3-phosphate = 3-(imidazol-4-yl)-2-oxopropyl phosphate + H2O [RHEA:11040]
  L-histidinol phosphate + H2O = L-histidinol + phosphate [RHEA:14465]
Step 7 of 9: histidinol-phosphate transaminase (EC 2.6.1.9). Genes: hisC (SAMN04488132_102258, A0A1T4L2B4)
  L-histidinol phosphate + 2-oxoglutarate = 3-(imidazol-4-yl)-2-oxopropyl phosphate + L-glutamate [RHEA:23744]
Step 9 of 9: histidinol dehydrogenase (EC 1.1.1.23). Genes: hisD (SAMN04488132_102257, A0A1T4L225)
  L-histidinol + 2 NAD(+) + H2O = L-histidine + 2 NADH + 3 H(+) [RHEA:20641]
